Primary bile acid biosynthesis in unclassified Sutterella (metagenomic species pangenome msp_0967)
Subsystem of Gut microbiome atlas model msp_0967, a genome-scale metabolic model of unclassified Sutterella (metagenomic species pangenome msp_0967). It holds 4 reactions.
The model file names no subsystems; reactions are grouped by the subsystem or pathway that their identifiers have in BiGG, VMH, KEGG or MetaCyc, so a group may be only a fragment of its pathway.

- H2O + Taurocholate ⇌ Taurine + Cholate in the cytosol. Taurocholate amidohydrolase (EC 3.5.1.24), no gene assigned.
- H2O + Taurochenodeoxycholate ⇌ Taurine + Chenodiol in the cytosol. chenodeoxycholoyltaurine amidohydrolase (EC 3.5.1.24, 3.5.1.74), no gene assigned.
- H2O + Glycochenodeoxycholate ⇌ Glycine + Chenodiol in the cytosol. Glycochenodeoxycholate amidohydrolase (EC 3.5.1.24), no gene assigned.
- H2O + Glycocholate ⇌ Glycine + Cholate in the cytosol. Glycocholate amidohydrolase (EC 3.5.1.24), no gene assigned.